AMP biosynthesis via de novo pathway in Elaphomyces granulatus

Class: Purine metabolism. Proteins placed by automatic annotation (unreviewed entries).

Sub-pathway: AMP from IMP
Step 1 of 2: adenylosuccinate synthase (EC 6.3.4.4). Genes: Egran_00816 (A0A232M4U7)
  IMP + L-aspartate + GTP = N(6)-(1,2-dicarboxyethyl)-AMP + GDP + phosphate + 2 H(+) [RHEA:15753]
Step 2 of 2: adenylosuccinate lyase (EC 4.3.2.2). Genes: Egran_01758 (A0A232M289)
  N(6)-(1,2-dicarboxyethyl)-AMP = fumarate + AMP [RHEA:16853]
  (2S)-2-[5-amino-1-(5-phospho-beta-D-ribosyl)imidazole-4-carboxamido]succinate = 5-amino-1-(5-phospho-beta-D-ribosyl)imidazole-4-carboxamide + fumarate [RHEA:23920]
